AMP biosynthesis via salvage pathway in Acinetobacter shaoyimingii

Class: Purine metabolism. Proteins placed by automatic annotation (unreviewed entries).

Sub-pathway: AMP from ADP
Step 1 of 1: adenylate kinase (EC 2.7.4.3). Genes: adk (G8E00_05105, A0A6G8RU04)
  AMP + ATP = 2 ADP [RHEA:12973]
